Organism: Magnolia biondii
Source: MapMan bin assignment (PLAZA 5.0)

Genes assigned to this bin (1):
- MBI13_g35416_MAGBIO

MapMan bin: Protein homeostasis > ubiquitin-proteasome system > ubiquitin-fold protein conjugation > RUB/NEDD8 conjugation (neddylation) > RUB ligase E3 activities > RUB ligase E3 protein (RBX1)
Identifier: 19.2.2.3.4.1
Parent bin: Protein homeostasis > ubiquitin-proteasome system > ubiquitin-fold protein conjugation > RUB/NEDD8 conjugation (neddylation) > RUB ligase E3 activities
